Starch and sucrose metabolism - Natrarchaeobaculum aegyptiacum
KEGG pathway naj00500
Organism: Natrarchaeobaculum aegyptiacum (Prokaryotes > Archaea > Methanobacteriota > Natrarchaeobaculum)
Genes are placed on KEGG's reference pathway by orthology. The organism may not use every step.
Class: Metabolism > Carbohydrate metabolism

Reactions
D-Glucose 1-phosphate <=> D-Glucose 6-phosphate (R08639, EC 5.4.2.2). Catalysed by phosphomannomutase / phosphoglucomutase: B1756_05830.
D-Glucose => D-Glucose 6-phosphate. ATP + D-Glucose <=> ADP + D-Glucose 6-phosphate (R00299, EC 2.7.1.2). Catalysed by glucokinase: B1756_17790.
D-Glucose + ADP-glucose => alpha,alpha-Trehalose. ADP-glucose + D-Glucose <=> alpha,alpha-Trehalose + ADP (R08946, EC 2.4.1.245). Catalysed by trehalose synthase: B1756_05760.
alpha,alpha-Trehalose => D-Glucose. alpha,alpha-Trehalose + H2O <=> 2 D-Glucose (R00010, EC 3.2.1.28). Catalysed by alpha,alpha-trehalase: B1756_04605.
D-Glucose + UDP-glucose => alpha,alpha-Trehalose. UDP-glucose + D-Glucose <=> alpha,alpha-Trehalose + UDP (R11306, EC 2.4.1.245). Catalysed by trehalose synthase: B1756_05760.
D-Glucose 6-phosphate <=> D-Fructose 6-phosphate (R00771, EC 5.3.1.9). Catalysed by glucose-6-phosphate isomerase: B1756_05625.
UDP-glucose + D-Glucose 6-phosphate => alpha,alpha'-Trehalose 6-phosphate. UDP-glucose + alpha-D-Glucose 6-phosphate <=> UDP + alpha,alpha'-Trehalose 6-phosphate (R02737, EC 2.4.1.15). Catalysed by trehalose 6-phosphate synthase/phosphatase: B1756_02190.
alpha,alpha'-Trehalose 6-phosphate => alpha,alpha-Trehalose. alpha,alpha'-Trehalose 6-phosphate + H2O <=> alpha,alpha-Trehalose + Orthophosphate (R02778, EC 3.1.3.12). Catalysed by trehalose 6-phosphate phosphatase: B1756_02195; trehalose 6-phosphate synthase/phosphatase: B1756_02190.
D-Fructose => D-Fructose 6-phosphate. ATP + D-Fructose <=> ADP + D-Fructose 6-phosphate (R00760, EC 2.7.1.4). Catalysed by fructokinase: B1756_00200.
